EMBL GEMs Brachyspira alvinipulli ATCC 51933: Glycerophospholipid metabolism
Organism: Brachyspira alvinipulli ATCC 51933
103 reactions and 10 genes.
The model file names no subsystems; reactions are grouped by the subsystem or pathway that their identifiers have in BiGG, VMH, KEGG or MetaCyc, so a group may be only a fragment of its pathway.

1. Acyl-(acyl carrier protein):phosphate acyltransferase (C12:0) (ACPPAT120)
   Dodecanoyl-ACP (n-C12:0ACP) + H+ + Phosphate -> Acyl carrier protein + Dodecanoly-phosphate (n-C12:0)  (cytosol)
   Genes: WP_038375227.1

2. Acyl-phosphate:glycerol-3-phosphate acyltransferase (C12:0) (APG3PAT120)
   Dodecanoly-phosphate (n-C12:0) + Glycerol 3-phosphate -> 1-dodecanoyl-sn-glycerol 3-phosphate + H+ + Phosphate  (cytosol)
   Genes: WP_028330180.1

3. 1-tetradecanoyl-sn-glycerol 3-phosphate O-acyltransferase (n-C12:0) (AGPAT120), EC 2.3.1.51
   1-dodecanoyl-sn-glycerol 3-phosphate + Dodecanoyl-ACP (n-C12:0ACP) -> Acyl carrier protein + 1,2-didodecanoyl-sn-glycerol 3-phosphate  (cytosol)
   Genes: WP_028329048.1

4. CDP-diacylglycerol synthetase (n-C12:0) (DASYN120), EC 2.7.7.41
   CTP + H+ + 1,2-didodecanoyl-sn-glycerol 3-phosphate -> CDP-1,2-didodecanoylglycerol + Diphosphate  (cytosol)
   Genes: WP_028328654.1

5. Phosphatidylglycerol synthase (n-C12:0) (PGSA120), EC 2.7.8.5
   CDP-1,2-didodecanoylglycerol + Glycerol 3-phosphate -> CMP + H+ + Phosphatidylglycerophosphate (didodecanoyl, n-C12:0)  (cytosol)
   Genes: WP_028328636.1

6. Acylphosphatase (C12:0) (APH120)
   Dodecanoly-phosphate (n-C12:0) + H2O -> Dodecanoate (n-C12:0) + 2 H+ + Phosphate  (cytosol)
   Genes: WP_028330400.1

7. 2-acyl-glycerophospho-ethanolamine acyltransferase (n-C12:0) (2AGPEAT120)
   2-Acyl-sn-glycero-3-phosphoethanolamine (n-C12:0) + ATP + Dodecanoate (n-C12:0) -> AMP + Phosphatidylethanolamine (didodecanoyl, n-C12:0) + Diphosphate  (cytosol)
   Genes: WP_028328817.1

8. 2-acyl-glycerophospho-glycerol acyltransferase (n-C12:0) (2AGPGAT120)
   2-Acyl-sn-glycero-3-phosphoglycerol (n-C12:0) + ATP + Dodecanoate (n-C12:0) -> AMP + Phosphatidylglycerol (didodecanoyl, n-C12:0) + Diphosphate  (cytosol)
   Genes: WP_028328817.1

9. Acyl-(acyl carrier protein):phosphate acyltransferase (C14:0) (ACPPAT140)
   H+ + Myristoyl-ACP (n-C14:0ACP) + Phosphate -> Acyl carrier protein + Tetradecanoyl-phosphate (n-C14:0)  (cytosol)
   Genes: WP_038375227.1

10. Acyl-phosphate:glycerol-3-phosphate acyltransferase (C14:0) (APG3PAT140)
   Glycerol 3-phosphate + Tetradecanoyl-phosphate (n-C14:0) -> 1-tetradecanoyl-sn-glycerol 3-phosphate + H+ + Phosphate  (cytosol)
   Genes: WP_028330180.1

11. 1-tetradecanoyl-sn-glycerol 3-phosphate O-acyltransferase (n-C14:0) (AGPAT140), EC 2.3.1.51
   1-tetradecanoyl-sn-glycerol 3-phosphate + Myristoyl-ACP (n-C14:0ACP) -> Acyl carrier protein + 1,2-ditetradecanoyl-sn-glycerol 3-phosphate  (cytosol)
   Genes: WP_028329048.1

12. CDP-diacylglycerol synthetase (n-C14:0) (DASYN140), EC 2.7.7.41
   CTP + H+ + 1,2-ditetradecanoyl-sn-glycerol 3-phosphate -> CDP-1,2-ditetradecanoylglycerol + Diphosphate  (cytosol)
   Genes: WP_028328654.1

13. Phosphatidylglycerol synthase (n-C14:0) (PGSA140)
   CDP-1,2-ditetradecanoylglycerol + Glycerol 3-phosphate -> CMP + H+ + Phosphatidylglycerophosphate (ditetradecanoyl, n-C14:0)  (cytosol)
   Genes: WP_028328636.1

14. Acylphosphatase (C14:0) (APH140)
   H2O + Tetradecanoyl-phosphate (n-C14:0) -> 2 H+ + Phosphate + Tetradecanoate (n-C14:0)  (cytosol)
   Genes: WP_028330400.1

15. 2-acyl-glycerophospho-ethanolamine acyltransferase (n-C14:0) (2AGPEAT140)
   2-Acyl-sn-glycero-3-phosphoethanolamine (n-C14:0) + ATP + Tetradecanoate (n-C14:0) -> AMP + Phosphatidylethanolamine (ditetradecanoyl, n-C14:0) + Diphosphate  (cytosol)
   Genes: WP_028328817.1

16. 2-acyl-glycerophospho-glycerol acyltransferase (n-C14:0) (2AGPGAT140)
   2-Acyl-sn-glycero-3-phosphoglycerol (n-C14:0) + ATP + Tetradecanoate (n-C14:0) -> AMP + Phosphatidylglycerol (ditetradecanoyl, n-C14:0) + Diphosphate  (cytosol)
   Genes: WP_028328817.1

17. Acyl-(acyl carrier protein):phosphate acyltransferase (C14:1) (ACPPAT141)
   H+ + Phosphate + Cis-tetradec-7-enoyl-[acyl-carrier protein] (n-C14:1) -> Acyl carrier protein + Tetradecanoyl-phosphate (n-C14:1)  (cytosol)
   Genes: WP_038375227.1

18. Acyl-phosphate:glycerol-3-phosphate acyltransferase (C14:1) (APG3PAT141)
   Glycerol 3-phosphate + Tetradecanoyl-phosphate (n-C14:1) -> 1-tetradec-7-enoyl-sn-glycerol 3-phosphate + H+ + Phosphate  (cytosol)
   Genes: WP_028330180.1

19. 1-tetradec-7-enoyl-sn-glycerol 3-phosphate O-acyltransferase (n-C14:1) (AGPAT141), EC 2.3.1.51
   1-tetradec-7-enoyl-sn-glycerol 3-phosphate + Cis-tetradec-7-enoyl-[acyl-carrier protein] (n-C14:1) -> Acyl carrier protein + 1,2-ditetradec-7-enoyl-sn-glycerol 3-phosphate  (cytosol)

20. Acylphosphatase (C14:1) (APH141)
   H2O + Tetradecanoyl-phosphate (n-C14:1) -> 2 H+ + Phosphate + Tetradecenoate (n-C14:1)  (cytosol)
   Genes: WP_028330400.1

21. 2-acyl-glycerophospho-ethanolamine acyltransferase (n-C14:1) (2AGPEAT141)
   2-Acyl-sn-glycero-3-phosphoethanolamine (n-C14:1) + ATP + Tetradecenoate (n-C14:1) -> AMP + Phosphatidylethanolamine (ditetradec-7-enoyl, n-C14:1) + Diphosphate  (cytosol)
   Genes: WP_028328817.1

22. 2-acyl-glycerophospho-glycerol acyltransferase (n-C14:1) (2AGPGAT141)
   2-Acyl-sn-glycero-3-phosphoglycerol (n-C14:1) + ATP + Tetradecenoate (n-C14:1) -> AMP + Phosphatidylglycerol (ditetradec-7-enoyl, n-C14:1) + Diphosphate  (cytosol)
   Genes: WP_028328817.1

23. Acyl-(acyl carrier protein):phosphate acyltransferase (C16:0) (ACPPAT160)
   H+ + Palmitoyl-ACP (n-C16:0ACP) + Phosphate -> Acyl carrier protein + Hexadecanoyl-phosphate (n-C16:0)  (cytosol)
   Genes: WP_038375227.1

24. Acyl-phosphate:glycerol-3-phosphate acyltransferase (C16:0) (APG3PAT160)
   Glycerol 3-phosphate + Hexadecanoyl-phosphate (n-C16:0) -> 1-hexadecanoyl-sn-glycerol 3-phosphate + H+ + Phosphate  (cytosol)
   Genes: WP_028330180.1

25. 1-hexadecanoyl-sn-glycerol 3-phosphate O-acyltransferase (n-C16:0) (AGPAT160), EC 2.3.1.51
   1-hexadecanoyl-sn-glycerol 3-phosphate + Palmitoyl-ACP (n-C16:0ACP) -> Acyl carrier protein + 1,2-dihexadecanoyl-sn-glycerol 3-phosphate  (cytosol)
   Genes: WP_028329048.1

26. CDP-diacylglycerol synthetase (n-C16:0) (DASYN160), EC 2.7.7.41
   CTP + H+ + 1,2-dihexadecanoyl-sn-glycerol 3-phosphate -> CDP-1,2-dihexadecanoylglycerol + Diphosphate  (cytosol)
   Genes: WP_028328654.1

27. Phosphatidylglycerol synthase (n-C16:0) (PGSA160), EC 2.7.8.5
   CDP-1,2-dihexadecanoylglycerol + Glycerol 3-phosphate -> CMP + H+ + Phosphatidylglycerophosphate (dihexadecanoyl, n-C16:0)  (cytosol)
   Genes: WP_028328636.1

28. Acylphosphatase (C16:0) (APH160)
   H2O + Hexadecanoyl-phosphate (n-C16:0) -> 2 H+ + Hexadecanoate (n-C16:0) + Phosphate  (cytosol)
   Genes: WP_028330400.1

29. 2-acyl-glycerophospho-ethanolamine acyltransferase (n-C16:0) (2AGPEAT160), EC 2.3.1.40
   2-Acyl-sn-glycero-3-phosphoethanolamine (n-C16:0) + ATP + Hexadecanoate (n-C16:0) -> AMP + Phosphatidylethanolamine (dihexadecanoyl, n-C16:0) + Diphosphate  (cytosol)
   Genes: WP_028328817.1

30. 2-acyl-glycerophospho-glycerol acyltransferase (n-C16:0) (2AGPGAT160)
   2-Acyl-sn-glycero-3-phosphoglycerol (n-C16:0) + ATP + Hexadecanoate (n-C16:0) -> AMP + Phosphatidylglycerol (dihexadecanoyl, n-C16:0) + Diphosphate  (cytosol)
   Genes: WP_028328817.1

31. Acyl-(acyl carrier protein):phosphate acyltransferase (C16:1) (ACPPAT161)
   H+ + Cis-hexadec-9-enoyl-[acyl-carrier protein] (n-C16:1) + Phosphate -> Acyl carrier protein + Hexadecanoyl-phosphate (n-C16:1)  (cytosol)
   Genes: WP_038375227.1

32. Acyl-phosphate:glycerol-3-phosphate acyltransferase (C16:1) (APG3PAT161)
   Glycerol 3-phosphate + Hexadecanoyl-phosphate (n-C16:1) -> 1-hexadec-9-enoyl-sn-glycerol 3-phosphate + H+ + Phosphate  (cytosol)
   Genes: WP_028330180.1

33. 1-hexadec-7-enoyl-sn-glycerol 3-phosphate O-acyltransferase (n-C16:1) (AGPAT161), EC 2.3.1.51
   1-hexadec-9-enoyl-sn-glycerol 3-phosphate + Cis-hexadec-9-enoyl-[acyl-carrier protein] (n-C16:1) -> Acyl carrier protein + 1,2-dihexadec-9-enoyl-sn-glycerol 3-phosphate  (cytosol)
   Genes: WP_028329048.1

34. CDP-diacylglycerol synthetase (n-C16:1) (DASYN161), EC 2.7.7.41
   CTP + H+ + 1,2-dihexadec-9-enoyl-sn-glycerol 3-phosphate -> CDP-1,2-dihexadec-9-enoylglycerol + Diphosphate  (cytosol)
   Genes: WP_028328654.1

35. Phosphatidylglycerol synthase (n-C16:1) (PGSA161), EC 2.7.8.5
   CDP-1,2-dihexadec-9-enoylglycerol + Glycerol 3-phosphate -> CMP + H+ + Phosphatidylglycerophosphate (dihexadec-9-enoyl, n-C16:1)  (cytosol)
   Genes: WP_028328636.1

36. Acylphosphatase (C16:1) (APH161)
   H2O + Hexadecanoyl-phosphate (n-C16:1) -> 2 H+ + Hexadecenoate (n-C16:1) + Phosphate  (cytosol)
   Genes: WP_028330400.1

37. 2-acyl-glycerophospho-ethanolamine acyltransferase (n-C16:1) (2AGPEAT161)
   2-Acyl-sn-glycero-3-phosphoethanolamine (n-C16:1) + ATP + Hexadecenoate (n-C16:1) -> AMP + Phosphatidylethanolamine (dihexadec-9enoyl, n-C16:1) + Diphosphate  (cytosol)
   Genes: WP_028328817.1

38. 2-acyl-glycerophospho-glycerol acyltransferase (n-C16:1) (2AGPGAT161)
   2-Acyl-sn-glycero-3-phosphoglycerol (n-C16:1) + ATP + Hexadecenoate (n-C16:1) -> AMP + Phosphatidylglycerol (dihexadec-9-enoyl, n-C16:1) + Diphosphate  (cytosol)
   Genes: WP_028328817.1

39. Acyl-(acyl carrier protein):phosphate acyltransferase (C18:0) (ACPPAT180)
   H+ + Octadecanoyl-ACP (n-C18:0ACP) + Phosphate -> Acyl carrier protein + Octadecanoyl-phosphate (n-C18:0)  (cytosol)
   Genes: WP_038375227.1

40. Acyl-phosphate:glycerol-3-phosphate acyltransferase (C18:0) (APG3PAT180)
   Glycerol 3-phosphate + Octadecanoyl-phosphate (n-C18:0) -> 1-octadecanoyl-sn-glycerol 3-phosphate + H+ + Phosphate  (cytosol)
   Genes: WP_028330180.1

41. 1-octadecanoyl-sn-glycerol 3-phosphate O-acyltransferase (n-C18:0) (AGPAT180), EC 2.3.1.51
   1-octadecanoyl-sn-glycerol 3-phosphate + Octadecanoyl-ACP (n-C18:0ACP) -> Acyl carrier protein + 1,2-dioctadecanoyl-sn-glycerol 3-phosphate  (cytosol)
   Genes: WP_028329048.1

42. CDP-diacylglycerol synthetase (n-C18:0) (DASYN180), EC 2.7.7.41
   CTP + H+ + 1,2-dioctadecanoyl-sn-glycerol 3-phosphate -> CDP-1,2-dioctadecanoylglycerol + Diphosphate  (cytosol)
   Genes: WP_028328654.1

43. Phosphatidylglycerol synthase (n-C18:0) (PGSA180), EC 2.7.8.5
   CDP-1,2-dioctadecanoylglycerol + Glycerol 3-phosphate -> CMP + H+ + Phosphatidylglycerophosphate (dioctadecanoyl, n-C18:0)  (cytosol)
   Genes: WP_028328636.1

44. Acylphosphatase (C18:0) (APH180)
   H2O + Octadecanoyl-phosphate (n-C18:0) -> 2 H+ + Octadecanoate (n-C18:0) + Phosphate  (cytosol)
   Genes: WP_028330400.1

45. 2-acyl-glycerophospho-ethanolamine acyltransferase (n-C18:0) (2AGPEAT180), EC 2.3.1.40
   2-Acyl-sn-glycero-3-phosphoethanolamine (n-C18:0) + ATP + Octadecanoate (n-C18:0) -> AMP + Phosphatidylethanolamine (dioctadecanoyl, n-C18:0) + Diphosphate  (cytosol)
   Genes: WP_028328817.1

46. 2-acyl-glycerophospho-glycerol acyltransferase (n-C18:0) (2AGPGAT180)
   2-Acyl-sn-glycero-3-phosphoglycerol (n-C18:0) + ATP + Octadecanoate (n-C18:0) -> AMP + Phosphatidylglycerol (dioctadecanoyl, n-C18:0) + Diphosphate  (cytosol)
   Genes: WP_028328817.1

47. Acyl-(acyl carrier protein):phosphate acyltransferase (C18:1) (ACPPAT181)
   H+ + Cis-octadec-11-enoyl-[acyl-carrier protein] (n-C18:1) + Phosphate -> Acyl carrier protein + Octadecanoyl-phosphate (n-C18:1)  (cytosol)
   Genes: WP_038375227.1

48. Acyl-phosphate:glycerol-3-phosphate acyltransferase (C18:1) (APG3PAT181)
   Glycerol 3-phosphate + Octadecanoyl-phosphate (n-C18:1) -> 1-octadec-11-enoyl-sn-glycerol 3-phosphate + H+ + Phosphate  (cytosol)
   Genes: WP_028330180.1

49. 1-octadec-7-enoyl-sn-glycerol 3-phosphate O-acyltransferase (n-C18:1) (AGPAT181), EC 2.3.1.51
   1-octadec-11-enoyl-sn-glycerol 3-phosphate + Cis-octadec-11-enoyl-[acyl-carrier protein] (n-C18:1) -> Acyl carrier protein + 1,2-dioctadec-11-enoyl-sn-glycerol 3-phosphate  (cytosol)
   Genes: WP_028329048.1

50. CDP-diacylglycerol synthetase (n-C18:1) (DASYN181), EC 2.7.7.41
   CTP + H+ + 1,2-dioctadec-11-enoyl-sn-glycerol 3-phosphate -> CDP-1,2-dioctadec-11-enoylglycerol + Diphosphate  (cytosol)
   Genes: WP_028328654.1

51. Phosphatidylglycerol synthase (n-C18:1) (PGSA181), EC 2.7.8.5
   CDP-1,2-dioctadec-11-enoylglycerol + Glycerol 3-phosphate -> CMP + H+ + Phosphatidylglycerophosphate (dioctadec-11-enoyl, n-C18:1)  (cytosol)
   Genes: WP_028328636.1

52. Acylphosphatase (C18:1) (APH181)
   H2O + Octadecanoyl-phosphate (n-C18:1) -> 2 H+ + Octadecenoate (n-C18:1) + Phosphate  (cytosol)
   Genes: WP_028330400.1

53. 2-acyl-glycerophospho-ethanolamine acyltransferase (n-C18:1) (2AGPEAT181)
   2-Acyl-sn-glycero-3-phosphoethanolamine (n-C18:1) + ATP + Octadecenoate (n-C18:1) -> AMP + Phosphatidylethanolamine (dioctadec-11-enoyl, n-C18:1) + Diphosphate  (cytosol)
   Genes: WP_028328817.1

54. 2-acyl-glycerophospho-glycerol acyltransferase (n-C18:1) (2AGPGAT181)
   2-Acyl-sn-glycero-3-phosphoglycerol (n-C18:1) + ATP + Octadecenoate (n-C18:1) -> AMP + Phosphatidylglycerol (dioctadec-11-enoyl, n-C18:1) + Diphosphate  (cytosol)
   Genes: WP_028328817.1

55. Lysophospholipase L2 (2-acylglycerophosphotidate, n-C12:0) (LPLIPAL2A120), EC 3.1.1.5
   2-dodecanoyl-sn-glycerol 3-phosphate + H2O -> Dodecanoate (n-C12:0) + Glycerol 3-phosphate + 2 H+  (cytosol)

56. Glycerol-3-phosphate acyltransferase (C12:0) (G3PAT120), EC 2.3.1.15
   Dodecanoyl-ACP (n-C12:0ACP) + Glycerol 3-phosphate -> 1-dodecanoyl-sn-glycerol 3-phosphate + Acyl carrier protein  (cytosol)
   Genes: WP_038375227.1

57. Glycerol-3-phosphate acyltransferase (C14:0) (G3PAT140), EC 2.3.1.15
   Glycerol 3-phosphate + Myristoyl-ACP (n-C14:0ACP) -> 1-tetradecanoyl-sn-glycerol 3-phosphate + Acyl carrier protein  (cytosol)
   Genes: WP_038375227.1

58. Glycerol-3-phosphate acyltransferase (C16:0) (G3PAT160), EC 2.3.1.15
   Glycerol 3-phosphate + Palmitoyl-ACP (n-C16:0ACP) -> 1-hexadecanoyl-sn-glycerol 3-phosphate + Acyl carrier protein  (cytosol)
   Genes: WP_038375227.1

59. Glycerol-3-phosphate acyltransferase (C16:1) (G3PAT161), EC 2.3.1.15
   Glycerol 3-phosphate + Cis-hexadec-9-enoyl-[acyl-carrier protein] (n-C16:1) -> 1-hexadec-9-enoyl-sn-glycerol 3-phosphate + Acyl carrier protein  (cytosol)
   Genes: WP_038375227.1

60. Glycerol-3-phosphate acyltransferase (C18:0) (G3PAT180), EC 2.3.1.15
   Glycerol 3-phosphate + Octadecanoyl-ACP (n-C18:0ACP) -> 1-octadecanoyl-sn-glycerol 3-phosphate + Acyl carrier protein  (cytosol)
   Genes: WP_038375227.1

61. Glycerol-3-phosphate acyltransferase (C18:1) (G3PAT181), EC 2.3.1.15
   Glycerol 3-phosphate + Cis-octadec-11-enoyl-[acyl-carrier protein] (n-C18:1) -> 1-octadec-11-enoyl-sn-glycerol 3-phosphate + Acyl carrier protein  (cytosol)
   Genes: WP_038375227.1

62. Glycerol-3-phosphate dehydrogenase (NAD) (G3PD1), EC 1.1.1.94
   Glycerol 3-phosphate + NAD+ <-> Dihydroxyacetone phosphate + H+ + NADH  (cytosol)
   Genes: WP_028328441.1 or WP_028328770.1 or WP_028330321.1

63. Glycerol 3 phosphate dehydrogenase  menaquinone 7 (G3PD4)
   Glycerol 3-phosphate + Menaquinone 7 -> Dihydroxyacetone phosphate + Menaquinol 7  (cytosol)
   Genes: WP_028330321.1

64. Lysophospholipase L2 (2-acylglycerophosphotidate, n-C14:0) (LPLIPAL2A140), EC 3.1.1.5
   2-tetradecanoyl-sn-glycerol 3-phosphate + H2O -> Glycerol 3-phosphate + 2 H+ + Tetradecanoate (n-C14:0)  (cytosol)

65. Lysophospholipase L2 (2-acylglycerophosphotidate, n-C14:1) (LPLIPAL2A141), EC 3.1.1.5
   2-tetradec-7-enoyl-sn-glycerol 3-phosphate + H2O -> Glycerol 3-phosphate + 2 H+ + Tetradecenoate (n-C14:1)  (cytosol)

66. Lysophospholipase L2 (2-acylglycerophosphotidate, n-C16:0) (LPLIPAL2A160), EC 3.1.1.5
   2-hexadecanoyl-sn-glycerol 3-phosphate + H2O -> Glycerol 3-phosphate + 2 H+ + Hexadecanoate (n-C16:0)  (cytosol)

67. Lysophospholipase L2 (2-acylglycerophosphotidate, n-C16:1) (LPLIPAL2A161)
   2-hexadec-9-enoyl-sn-glycerol 3-phosphate + H2O -> Glycerol 3-phosphate + 2 H+ + Hexadecenoate (n-C16:1)  (cytosol)

68. Lysophospholipase L2 (2-acylglycerophosphotidate, n-C18:0) (LPLIPAL2A180), EC 3.1.1.5
   2-octadecanoyl-sn-glycerol 3-phosphate + H2O -> Glycerol 3-phosphate + 2 H+ + Octadecanoate (n-C18:0)  (cytosol)

69. Lysophospholipase L2 (2-acylglycerophosphotidate, n-C18:1) (LPLIPAL2A181)
   2-octadec-11-enoyl-sn-glycerol 3-phosphate + H2O -> Glycerol 3-phosphate + 2 H+ + Octadecenoate (n-C18:1)  (cytosol)

70. Lysophospholipase L2 (2-acylglycerophosphoglycerol, n-C12:0) (LPLIPAL2G120)
   2-Acyl-sn-glycero-3-phosphoglycerol (n-C12:0) + H2O -> Dodecanoate (n-C12:0) + Glycerophosphoglycerol + H+  (cytosol)

71. Glycerophosphodiester phosphodiesterase (Glycerophosphoglycerol) (GPDDA4), EC 3.1.4.46
   Glycerophosphoglycerol + H2O -> Glycerol + Glycerol 3-phosphate + H+  (cytosol)

72. Lysophospholipase L2 (2-acylglycerophosphoglycerol, n-C14:0) (LPLIPAL2G140)
   2-Acyl-sn-glycero-3-phosphoglycerol (n-C14:0) + H2O -> Glycerophosphoglycerol + H+ + Tetradecanoate (n-C14:0)  (cytosol)

73. Lysophospholipase L2 (2-acylglycerophosphoglycerol, n-C16:0) (LPLIPAL2G160)
   2-Acyl-sn-glycero-3-phosphoglycerol (n-C16:0) + H2O -> Glycerophosphoglycerol + H+ + Hexadecanoate (n-C16:0)  (cytosol)

74. Lysophospholipase L2 (2-acylglycerophosphoglycerol, n-C16:1) (LPLIPAL2G161)
   2-Acyl-sn-glycero-3-phosphoglycerol (n-C16:1) + H2O -> Glycerophosphoglycerol + H+ + Hexadecenoate (n-C16:1)  (cytosol)

75. Lysophospholipase L2 (2-acylglycerophosphoglycerol, n-C18:0) (LPLIPAL2G180)
   2-Acyl-sn-glycero-3-phosphoglycerol (n-C18:0) + H2O -> Glycerophosphoglycerol + H+ + Octadecanoate (n-C18:0)  (cytosol)

76. Lysophospholipase L2 (2-acylglycerophosphoglycerol, n-C18:1) (LPLIPAL2G181)
   2-Acyl-sn-glycero-3-phosphoglycerol (n-C18:1) + H2O -> Glycerophosphoglycerol + H+ + Octadecenoate (n-C18:1)  (cytosol)

77. Phosphatidylglycerol phosphate phosphatase (periplasm, n-C14:0) (PGPP120pp), EC 3.1.3.27
   H2O + Phosphatidylglycerophosphate (didodecanoyl, n-C12:0) -> Phosphatidylglycerol (didodecanoyl, n-C12:0) + Phosphate  (periplasm)

78. Phospholipase A1 (phosphatidylglycerol, n-C12:0) (periplasm) (PLIPA1G120pp)
   H2O + Phosphatidylglycerol (didodecanoyl, n-C12:0) -> 2-Acyl-sn-glycero-3-phosphoglycerol (n-C12:0) + Dodecanoate (n-C12:0) + H+  (periplasm)

79. Phosphatidylglycerol phosphate phosphatase (periplasm, n-C14:0) (PGPP140pp)
   H2O + Phosphatidylglycerophosphate (ditetradecanoyl, n-C14:0) -> Phosphatidylglycerol (ditetradecanoyl, n-C14:0) + Phosphate  (periplasm)

80. Phospholipase A1 (phosphatidylglycerol, n-C14:0) (periplasm) (PLIPA1G140pp)
   H2O + Phosphatidylglycerol (ditetradecanoyl, n-C14:0) -> 2-Acyl-sn-glycero-3-phosphoglycerol (n-C14:0) + H+ + Tetradecanoate (n-C14:0)  (periplasm)

81. Phosphatidylglycerol phosphate phosphatase (periplasm, n-C16:0) (PGPP160pp), EC 3.1.3.27
   H2O + Phosphatidylglycerophosphate (dihexadecanoyl, n-C16:0) -> Phosphatidylglycerol (dihexadecanoyl, n-C16:0) + Phosphate  (periplasm)

82. Phospholipase A1 (phosphatidylglycerol, n-C16:0) (periplasm) (PLIPA1G160pp)
   H2O + Phosphatidylglycerol (dihexadecanoyl, n-C16:0) -> 2-Acyl-sn-glycero-3-phosphoglycerol (n-C16:0) + H+ + Hexadecanoate (n-C16:0)  (periplasm)

83. Phosphatidylglycerol phosphate phosphatase (periplasm, n-C16:1) (PGPP161pp), EC 3.1.3.27
   H2O + Phosphatidylglycerophosphate (dihexadec-9-enoyl, n-C16:1) -> Phosphatidylglycerol (dihexadec-9-enoyl, n-C16:1) + Phosphate  (periplasm)

84. Phospholipase A1 (phosphatidylglycerol, n-C16:1) (periplasm) (PLIPA1G161pp)
   H2O + Phosphatidylglycerol (dihexadec-9-enoyl, n-C16:1) -> 2-Acyl-sn-glycero-3-phosphoglycerol (n-C16:1) + H+ + Hexadecenoate (n-C16:1)  (periplasm)

85. Phosphatidylglycerol phosphate phosphatase (periplasm, n-C18:0) (PGPP180pp), EC 3.1.3.27
   H2O + Phosphatidylglycerophosphate (dioctadecanoyl, n-C18:0) -> Phosphatidylglycerol (dioctadecanoyl, n-C18:0) + Phosphate  (periplasm)

86. Phospholipase A1 (phosphatidylglycerol, n-C18:0) (periplasm) (PLIPA1G180pp)
   H2O + Phosphatidylglycerol (dioctadecanoyl, n-C18:0) -> 2-Acyl-sn-glycero-3-phosphoglycerol (n-C18:0) + H+ + Octadecanoate (n-C18:0)  (periplasm)

87. Phosphatidylglycerol phosphate phosphatase (periplasm, n-C18:1) (PGPP181pp), EC 3.1.3.27
   H2O + Phosphatidylglycerophosphate (dioctadec-11-enoyl, n-C18:1) -> Phosphatidylglycerol (dioctadec-11-enoyl, n-C18:1) + Phosphate  (periplasm)

88. Phospholipase A1 (phosphatidylglycerol, n-C18:1) (periplasm) (PLIPA1G181pp)
   H2O + Phosphatidylglycerol (dioctadec-11-enoyl, n-C18:1) -> 2-Acyl-sn-glycero-3-phosphoglycerol (n-C18:1) + H+ + Octadecenoate (n-C18:1)  (periplasm)

89. Phospholipase A1 (phosphatidate, n-C12:0) (periplasm) (PLIPA1A120pp), EC 3.1.1.32
   H2O + 1,2-didodecanoyl-sn-glycerol 3-phosphate -> 2-dodecanoyl-sn-glycerol 3-phosphate + Dodecanoate (n-C12:0)  (periplasm)

90. Phospholipase A1 (phosphatidate, n-C14:0) (periplasm) (PLIPA1A140pp), EC 3.1.1.32
   H2O + 1,2-ditetradecanoyl-sn-glycerol 3-phosphate -> 2-tetradecanoyl-sn-glycerol 3-phosphate + Tetradecanoate (n-C14:0)  (periplasm)

91. Phospholipase A1 (phosphatidate, n-C14:1) (periplasm) (PLIPA1A141pp), EC 3.1.1.32
   H2O + 1,2-ditetradec-7-enoyl-sn-glycerol 3-phosphate -> 2-tetradec-7-enoyl-sn-glycerol 3-phosphate + Tetradecenoate (n-C14:1)  (periplasm)

92. Phospholipase A1 (phosphatidate, n-C16:0) (periplasm) (PLIPA1A160pp), EC 3.1.1.32
   H2O + 1,2-dihexadecanoyl-sn-glycerol 3-phosphate -> 2-hexadecanoyl-sn-glycerol 3-phosphate + Hexadecanoate (n-C16:0)  (periplasm)

93. Phospholipase A1 (phosphatidate, n-C16:1) (periplasm) (PLIPA1A161pp)
   H2O + 1,2-dihexadec-9-enoyl-sn-glycerol 3-phosphate -> 2-hexadec-9-enoyl-sn-glycerol 3-phosphate + Hexadecenoate (n-C16:1)  (periplasm)

94. Phospholipase A1 (phosphatidate, n-C18:0) (periplasm) (PLIPA1A180pp), EC 3.1.1.32
   H2O + 1,2-dioctadecanoyl-sn-glycerol 3-phosphate -> 2-octadecanoyl-sn-glycerol 3-phosphate + Octadecanoate (n-C18:0)  (periplasm)

95. Phospholipase A1 (phosphatidate, n-C18:1) (periplasm) (PLIPA1A181pp)
   H2O + 1,2-dioctadec-11-enoyl-sn-glycerol 3-phosphate -> 2-octadec-11-enoyl-sn-glycerol 3-phosphate + Octadecenoate (n-C18:1)  (periplasm)

96. Phospholipase A1 (phosphatidylethanolamine, n-C12:0) (periplasm) (PLIPA1E120pp)
   H2O + Phosphatidylethanolamine (didodecanoyl, n-C12:0) -> 2-Acyl-sn-glycero-3-phosphoethanolamine (n-C12:0) + Dodecanoate (n-C12:0) + H+  (periplasm)

97. Phospholipase A1 (phosphatidylethanolamine, n-C14:0) (periplasm) (PLIPA1E140pp)
   H2O + Phosphatidylethanolamine (ditetradecanoyl, n-C14:0) -> 2-Acyl-sn-glycero-3-phosphoethanolamine (n-C14:0) + H+ + Tetradecanoate (n-C14:0)  (periplasm)

98. Phospholipase A1 (phosphatidylethanolamine, n-C14:1) (periplasm) (PLIPA1E141pp)
   H2O + Phosphatidylethanolamine (ditetradec-7-enoyl, n-C14:1) -> 2-Acyl-sn-glycero-3-phosphoethanolamine (n-C14:1) + H+ + Tetradecenoate (n-C14:1)  (periplasm)

99. Phospholipase A1 (phosphatidylethanolamine, n-C16:0) (periplasm) (PLIPA1E160pp), EC 3.1.1.32
   H2O + Phosphatidylethanolamine (dihexadecanoyl, n-C16:0) -> 2-Acyl-sn-glycero-3-phosphoethanolamine (n-C16:0) + H+ + Hexadecanoate (n-C16:0)  (periplasm)

100. Phospholipase A1 (phosphatidylethanolamine, n-C16:1) (periplasm) (PLIPA1E161pp)
   H2O + Phosphatidylethanolamine (dihexadec-9enoyl, n-C16:1) -> 2-Acyl-sn-glycero-3-phosphoethanolamine (n-C16:1) + H+ + Hexadecenoate (n-C16:1)  (periplasm)

101. Phospholipase A1 (phosphatidylethanolamine, n-C18:0) (periplasm) (PLIPA1E180pp), EC 3.1.1.32
   H2O + Phosphatidylethanolamine (dioctadecanoyl, n-C18:0) -> 2-Acyl-sn-glycero-3-phosphoethanolamine (n-C18:0) + H+ + Octadecanoate (n-C18:0)  (periplasm)

102. Phospholipase A1 (phosphatidylethanolamine, n-C18:1) (periplasm) (PLIPA1E181pp)
   H2O + Phosphatidylethanolamine (dioctadec-11-enoyl, n-C18:1) -> 2-Acyl-sn-glycero-3-phosphoethanolamine (n-C18:1) + H+ + Octadecenoate (n-C18:1)  (periplasm)

103. Phospholipase A1 (phosphatidylglycerol, n-C14:1) (periplasm) (PLIPA1G141pp)
   H2O + Phosphatidylglycerol (ditetradec-7-enoyl, n-C14:1) -> 2-Acyl-sn-glycero-3-phosphoglycerol (n-C14:1) + H+ + Tetradecenoate (n-C14:1)  (periplasm)

Genes: WP_028328817.1, WP_038375227.1, WP_028329048.1, WP_028330180.1, WP_028330400.1, WP_028328654.1, WP_028328441.1, WP_028328770.1, WP_028330321.1, WP_028328636.1